Organism: Oryza sativa Japonica Group
Source: MapMan bin assignment (MapMan store resource 541)

Genes assigned to this bin (3):
- LOC9269535 (TNF receptor-associated factor homolog 1a)
- LOC4327886 (TNF receptor-associated factor homolog 1b)
- LOC4339268 (TNF receptor-associated factor homolog 1a)

MapMan bin: Protein homeostasis > autophagy > nucleation complexes > auxiliary ATG6-stability component TRAF1
Identifier: 19.3.2.3
Parent bin: Protein homeostasis > autophagy > nucleation complexes
